A KEGG organism pathway
Organism: Maricurvus nonylphenolicus (Prokaryotes > Bacteria > other Gammaproteobacteria > Maricurvus)
The steps and any description are KEGG's general ones. This genome's genes are matched to them by orthology.
Only part of this genome's gene assignments is listed here.

## Reaction sequence 1 (genes listed for only part of it)
(1) L-Glutamate => L-Glutamyl 5-phosphate. ATP + L-Glutamate <=> ADP + L-Glutamyl 5-phosphate (R00239, EC 2.7.2.11). Catalysed by glutamate 5-kinase: proB (R50073_05050).
(2) L-Glutamyl 5-phosphate => L-Glutamate 5-semialdehyde. Reaction R03313.
(3) L-Glutamate 5-semialdehyde <=> (S)-1-Pyrroline-5-carboxylate. L-Glutamate 5-semialdehyde <=> (S)-1-Pyrroline-5-carboxylate + H2O (R03314). Non-enzymatic.
(4) (S)-1-Pyrroline-5-carboxylate <=> L-Proline. L-Proline + NADP+ <=> (S)-1-Pyrroline-5-carboxylate + NADPH + H+ (R01251, EC 1.5.1.2). Catalysed by pyrroline-5-carboxylate reductase: proC (R50073_47400).

## Reaction sequence 2
(1) L-Proline => (S)-1-Pyrroline-5-carboxylate. L-Proline + Quinone <=> (S)-1-Pyrroline-5-carboxylate + Hydroquinone (R01253, EC 1.5.5.2). Catalysed by RHH-type transcriptional regulator, proline utilization regulon repressor / proline dehydrogenase / delta 1-pyrroline-5-carboxylate dehydrogenase: putA (R50073_10430).
(2) (S)-1-Pyrroline-5-carboxylate <=> L-Glutamate 5-semialdehyde. L-Glutamate 5-semialdehyde <=> (S)-1-Pyrroline-5-carboxylate + H2O (R03314). Non-enzymatic.
(3) L-Glutamate 5-semialdehyde => L-Glutamate. L-Glutamate 5-semialdehyde + NADP+ + H2O <=> L-Glutamate + NADPH + H+ (R13148, EC 1.2.1.88). Catalysed by RHH-type transcriptional regulator, proline utilization regulon repressor / proline dehydrogenase / delta 1-pyrroline-5-carboxylate dehydrogenase: putA.

## Further reactions
Agmatine => Putrescine. Agmatine + H2O <=> Putrescine + Urea (R01157, EC 3.5.3.11). Catalysed by agmatinase: speB_1 (R50073_18450), speB_2 (R50073_40680).
N4-Acetylaminobutanal => 4-Acetamidobutanoate. N4-Acetylaminobutanal + NAD+ + H2O <=> 4-Acetamidobutanoate + NADH + H+ (R05050, EC 1.2.1.3). Catalysed by aldehyde dehydrogenase (NAD+): R50073_46130.
gamma-L-Glutamylputrescine => gamma-Glutamyl-gamma-aminobutyraldehyde. gamma-L-Glutamylputrescine + H2O + Oxygen <=> gamma-Glutamyl-gamma-aminobutyraldehyde + Ammonia + Hydrogen peroxide (R07415, EC 1.4.3.-). Catalysed by gamma-glutamylputrescine oxidase: R50073_18610.
(S)-1-Pyrroline-5-carboxylate <=> L-Proline. L-Proline + NAD+ <=> (S)-1-Pyrroline-5-carboxylate + NADH + H+ (R01248, EC 1.5.1.2). Catalysed by pyrroline-5-carboxylate reductase: proC.
4-Guanidinobutanoate <=> 4-Aminobutanoate. 4-Guanidinobutanoate + H2O <=> 4-Aminobutanoate + Urea (R01990, EC 3.5.3.7). Catalysed by guanidinobutyrase: speB_3 (R50073_40690).
4-Aminobutyraldehyde => 4-Aminobutanoate. 4-Aminobutyraldehyde + NADP+ + H2O <=> 4-Aminobutanoate + NADPH + H+ (R01986, EC 1.2.1.3). Catalysed by aldehyde dehydrogenase (NAD+): R50073_46130.
4-Aminobutyraldehyde => 4-Aminobutanoate. 4-Aminobutyraldehyde + NAD+ + H2O <=> 4-Aminobutanoate + NADH + H+ (R02549, EC 1.2.1.3). Catalysed by aldehyde dehydrogenase (NAD+): R50073_46130.
N1-[(S)-3-amino-3-carboxypropyl]agmatine => N1-(3-Aminopropyl)agmatine. N1-[(S)-3-amino-3-carboxypropyl]agmatine <=> N1-(3-Aminopropyl)agmatine + CO2 (R13284, EC 4.1.1.127). Catalysed by carboxyaminopropylagmatine decarboxylase: nspC (R50073_33670).
L-Glutamate 5-semialdehyde => L-Glutamate. L-Glutamate 5-semialdehyde + NAD+ + H2O <=> L-Glutamate + NADH + H+ (R00245, EC 1.2.1.88). Catalysed by RHH-type transcriptional regulator, proline utilization regulon repressor / proline dehydrogenase / delta 1-pyrroline-5-carboxylate dehydrogenase: putA.
(S)-1-Pyrroline-5-carboxylate => L-Glutamate. (S)-1-Pyrroline-5-carboxylate + NAD+ + 2 H2O <=> L-Glutamate + NADH + H+ (R00707, EC 1.2.1.88). Catalysed by RHH-type transcriptional regulator, proline utilization regulon repressor / proline dehydrogenase / delta 1-pyrroline-5-carboxylate dehydrogenase: putA.
L-1-Pyrroline-3-hydroxy-5-carboxylate => Hydroxyproline. Hydroxyproline + NAD+ <=> L-1-Pyrroline-3-hydroxy-5-carboxylate + NADH + H+ (R03291, EC 1.5.1.2). Catalysed by pyrroline-5-carboxylate reductase: proC.
L-1-Pyrroline-3-hydroxy-5-carboxylate => Hydroxyproline. Hydroxyproline + NADP+ <=> L-1-Pyrroline-3-hydroxy-5-carboxylate + NADPH + H+ (R03293, EC 1.5.1.2). Catalysed by pyrroline-5-carboxylate reductase: proC.
L-4-Hydroxyglutamate semialdehyde => L-erythro-4-Hydroxyglutamate. L-erythro-4-Hydroxyglutamate + NADH + H+ <=> L-4-Hydroxyglutamate semialdehyde + NAD+ + H2O (R05051, EC 1.2.1.88). Catalysed by RHH-type transcriptional regulator, proline utilization regulon repressor / proline dehydrogenase / delta 1-pyrroline-5-carboxylate dehydrogenase: putA.
L-erythro-4-Hydroxyglutamate => (4R)-4-Hydroxy-2-oxoglutarate. L-erythro-4-Hydroxyglutamate + 2-Oxoglutarate <=> (4R)-4-Hydroxy-2-oxoglutarate + L-Glutamate (R05052, EC 2.6.1.1). Catalysed by aspartate aminotransferase: R50073_34290.
L-1-Pyrroline-3-hydroxy-5-carboxylate => L-erythro-4-Hydroxyglutamate. L-1-Pyrroline-3-hydroxy-5-carboxylate + NAD+ + 2 H2O <=> L-erythro-4-Hydroxyglutamate + NADH + H+ (R04444, EC 1.2.1.88). Catalysed by RHH-type transcriptional regulator, proline utilization regulon repressor / proline dehydrogenase / delta 1-pyrroline-5-carboxylate dehydrogenase: putA.
L-1-Pyrroline-3-hydroxy-5-carboxylate => L-erythro-4-Hydroxyglutamate. L-1-Pyrroline-3-hydroxy-5-carboxylate + NADP+ + 2 H2O <=> L-erythro-4-Hydroxyglutamate + NADPH + H+ (R04445, EC 1.2.1.88). Catalysed by RHH-type transcriptional regulator, proline utilization regulon repressor / proline dehydrogenase / delta 1-pyrroline-5-carboxylate dehydrogenase: putA.
Peptide => L-Proline. Peptide + H2O <=> L-Proline + Peptide (R00135, EC 3.4.11.5). Catalysed by proline iminopeptidase: pip (R50073_45400).

The pathway described above: Arginine and proline metabolism - Maricurvus nonylphenolicus
KEGG pathway mny00330
Class: Metabolism > Amino acid metabolism

## Modules complete in this genome
Proline biosynthesis, glutamate => proline (M00015)
Proline degradation, proline => glutamate (M00970)
